A KEGG organism pathway
Organism: Microbacterium plantarum (Prokaryotes > Bacteria > Actinomycetota > Microbacterium)
Genes are placed on KEGG's reference pathway by orthology. The organism may not use every step.
Only part of this genome's gene assignments is listed here.

[Reaction sequence 1]
1) L-Glutamate => 4-Aminobutanoate. L-Glutamate <=> 4-Aminobutanoate + CO2 (R00261, EC 4.1.1.15). Catalysed by glutamate decarboxylase: VC184_07670.
2) 4-Aminobutanoate <=> Succinate semialdehyde. 4-Aminobutanoate + 2-Oxoglutarate <=> Succinate semialdehyde + L-Glutamate (R01648, EC 2.6.1.19). Catalysed by 4-aminobutyrate aminotransferase / (S)-3-amino-2-methylpropionate transaminase / 5-aminovalerate transaminase: gabT (VC184_03905).
3) Succinate semialdehyde => Succinate. Succinate semialdehyde + NAD+ + H2O <=> Succinate + NADH + H+ (R00713, EC 1.2.1.16). Catalysed by succinate-semialdehyde dehydrogenase / glutarate-semialdehyde dehydrogenase: VC184_03930, VC184_03935. Alternatively: Succinate semialdehyde + NADP+ + H2O <=> Succinate + NADPH + H+ (R00714, EC 1.2.1.16, 1.2.1.79). Catalysed by succinate-semialdehyde dehydrogenase / glutarate-semialdehyde dehydrogenase: VC184_03930, VC184_03935.

[Further reactions]
  Acetyl-CoA <=> Acetoacetyl-CoA. 2 Acetyl-CoA <=> CoA + Acetoacetyl-CoA (R00238, EC 2.3.1.9). Catalysed by acetyl-CoA C-acetyltransferase: VC184_06715.
  Succinate <=> Fumarate. Quinone + Succinate <=> Hydroquinone + Fumarate (R02164, EC 1.3.5.1). Catalysed by succinate dehydrogenase flavoprotein subunit: sdhA (VC184_12385); succinate dehydrogenase cytochrome b subunit: sdhC (VC184_12375).
  Pyruvate => Acetyl-CoA. Acetyl-CoA + Formate <=> CoA + Pyruvate (R00212, EC 2.3.1.54). Catalysed by formate C-acetyltransferase: pflB (VC184_11030).
  Pyruvate => (S)-2-Acetolactate. (S)-2-Acetolactate + CO2 <=> 2 Pyruvate (R00226, EC 2.2.1.6). Catalysed by acetolactate synthase I/II/III large subunit: VC184_02970, VC184_06740; acetolactate synthase I/III small subunit: ilvN (VC184_06745).
  (R)-Acetoin <=> (R,R)-Butane-2,3-diol. (R,R)-Butane-2,3-diol + NAD+ <=> (R)-Acetoin + NADH + H+ (R02946, EC 1.1.1.4). Catalysed by (R,R)-butanediol dehydrogenase / meso-butanediol dehydrogenase / diacetyl reductase: VC184_06845.
  Diacetyl => (R)-Acetoin. (R)-Acetoin + NAD+ <=> Diacetyl + NADH + H+ (R02855, EC 1.1.1.303). Catalysed by (R,R)-butanediol dehydrogenase / meso-butanediol dehydrogenase / diacetyl reductase: VC184_06845.
  Butanal => Butanoyl-CoA. Butanal + CoA + NAD+ <=> Butanoyl-CoA + NADH + H+ (R01172, EC 1.2.1.10). Catalysed by acetaldehyde dehydrogenase / alcohol dehydrogenase: adhE (VC184_05230).
  Crotonoyl-CoA <=> (S)-3-Hydroxybutanoyl-CoA. (S)-3-Hydroxybutanoyl-CoA <=> Crotonoyl-CoA + H2O (R03026, EC 4.2.1.17). Catalysed by enoyl-CoA hydratase: VC184_02235.
  (S)-3-Hydroxybutanoyl-CoA <=> Acetoacetyl-CoA. (S)-3-Hydroxybutanoyl-CoA + NADP+ <=> Acetoacetyl-CoA + NADPH + H+ (R01976, EC 1.1.1.157). Catalysed by 3-hydroxybutyryl-CoA dehydrogenase: VC184_01020.
  meso-2,3-Butanediol <=> (S)-Acetoin. meso-2,3-Butanediol + NAD+ <=> (S)-Acetoin + NADH + H+ (R10504, EC 1.1.1.-). Catalysed by (R,R)-butanediol dehydrogenase / meso-butanediol dehydrogenase / diacetyl reductase: VC184_06845.

The pathway described above: Butanoate metabolism - Microbacterium plantarum
KEGG pathway mpln00650
Class: Metabolism > Carbohydrate metabolism

[Modules complete in this genome]
  GABA (gamma-Aminobutyrate) shunt (M00027)
